Organism: Cruoricaptor ignavus. Proteins placed by automatic annotation (unreviewed entries).

Sub-pathway: S-adenosyl-L-methionine from L-methionine
Step 1 of 1: methionine adenosyltransferase (EC 2.5.1.6). Genes: metK (SAMN05443429_101351, A0A1M6AMW6)
  L-methionine + ATP + H2O = S-adenosyl-L-methionine + phosphate + diphosphate [RHEA:21080]

Pathway: S-adenosyl-L-methionine biosynthesis (amino-acid biosynthesis) in Cruoricaptor ignavus.
